Organism: Thalassotalea litorea. Proteins placed by automatic annotation (unreviewed entries).

Member: N-acetylmuramic acid 6-phosphate etherase (EC 4.2.1.126). Genes: murQ (FE810_03575, A0A5R9IPE1)
  N-acetyl-D-muramate 6-phosphate + H2O = N-acetyl-D-glucosamine 6-phosphate + (R)-lactate [RHEA:26410]

Pathway: N-acetylmuramate degradation (amino-sugar metabolism) in Thalassotalea litorea.
